# Protein modification > dephosphorylation > serine/threonine protein phosphatase superfamily > PPP Fe-Zn-dependent phosphatase families > PP4 phosphatase complex > regulatory component (PSY2L)

Organism: Arabidopsis thaliana
Source: MapMan bin assignment (Mercator4 X4, Ensembl Plants 39)

Genes assigned to this bin (2):
- AT3G06670 (binding protein)
- AT5G49390 (serine/threonine-protein phosphatase 4 regulatory subunit-like protein)

Identifier: 18.10.1.1.3.3
Parent bin: Protein modification > dephosphorylation > serine/threonine protein phosphatase superfamily > PPP Fe-Zn-dependent phosphatase families > PP4 phosphatase complex
